Organism: Niallia taxi. Proteins placed by automatic annotation (unreviewed entries).

Sub-pathway: dimethylallyl diphosphate from (2E)-4-hydroxy-3-methylbutenyl diphosphate
Step 1 of 1: 4-hydroxy-3-methylbut-2-enyl diphosphate reductase (EC 1.17.7.4). Genes: ispH (EM808_06785, A0A437KE86)
  dimethylallyl diphosphate + 2 oxidized [2Fe-2S]-[ferredoxin] + H2O = (2E)-4-hydroxy-3-methylbut-2-enyl diphosphate + 2 reduced [2Fe-2S]-[ferredoxin] + 2 H(+) [RHEA:24825]
  isopentenyl diphosphate + 2 oxidized [2Fe-2S]-[ferredoxin] + H2O = (2E)-4-hydroxy-3-methylbut-2-enyl diphosphate + 2 reduced [2Fe-2S]-[ferredoxin] + 2 H(+) [RHEA:24488]

Pathway: dimethylallyl diphosphate biosynthesis (isoprenoid biosynthesis) in Niallia taxi.
